UMP biosynthesis via de novo pathway in Carex littledalei

Class: Pyrimidine metabolism. Proteins placed by automatic annotation (unreviewed entries).

Sub-pathway: (S)-dihydroorotate from bicarbonate
Step 1 of 3: carbamoyl-phosphate synthase (ammonia) (EC 6.3.4.16). Genes: FCM35_KLT10712 (A0A833VFT5)
  hydrogencarbonate + NH4(+) + 2 ATP = carbamoyl phosphate + 2 ADP + phosphate + 2 H(+) [RHEA:18029]
Step 2 of 3: aspartate carbamoyltransferase (EC 2.1.3.2). Genes: FCM35_KLT19517 (A0A833RCZ6), FCM35_KLT01156 (A0A833VMW2)
  carbamoyl phosphate + L-aspartate = N-carbamoyl-L-aspartate + phosphate + H(+) [RHEA:20013]
Step 3 of 3: dihydroorotase (EC 3.5.2.3). Genes: FCM35_KLT21690 (A0A833R8W1)
  (S)-dihydroorotate + H2O = N-carbamoyl-L-aspartate + H(+) [RHEA:24296]

Sub-pathway: orotate from (S)-dihydroorotate (quinone route)
Step 1 of 1: dihydroorotate dehydrogenase (quinone) (EC 1.3.5.2). Genes: FCM35_KLT19867 (A0A833QV65)
  (S)-dihydroorotate + a quinone = orotate + a quinol [RHEA:30187]

Sub-pathway: UMP from orotate
Step 2 of 2: orotidine-5'-phosphate decarboxylase (EC 4.1.1.23). Genes: FCM35_KLT19419 (A0A833RJJ9)
  orotidine 5'-phosphate + H(+) = UMP + CO2 [RHEA:11596]
